Glycerophospholipid metabolism in Schizosaccharomyces pombe (part 2 of 4)
Subsystem of ecModel_batch (Yeast-Species-GEMs, ec_Schizosaccharomyces_pombe_GEM), a genome-scale metabolic model of Schizosaccharomyces pombe. It holds 451 reactions and 36 genes.

- H2O + phosphatidate (1-18:0, 2-18:1) → phosphate + diglyceride (1-18:0, 2-18:1) in the endoplasmic reticulum membrane. PA phosphatase (1-18:0, 2-18:1), ER membrane (EC 3.1.3.4), encoded by PAH1.
- diglyceride (1-18:0, 2-18:1) + CDP-ethanolamine → H+ + CMP + phosphatidylethanolamine (1-18:0, 2-18:1) in the endoplasmic reticulum membrane. ethanolaminephosphotransferase (1-18:0, 2-18:1), ER membrane (EC 2.7.8.1, 2.7.8.2), encoded by EPT1.
- S-adenosyl-L-methionine + phosphatidylethanolamine (1-18:0, 2-18:1) → pmet_r_2494 in the endoplasmic reticulum membrane. PE methyltransferase (1-18:0, 2-18:1), ER membrane (arm), encoded by CHO2 or OPI3.
- 9.7012e-06 prot_O74787 [cytoplasm] + pmet_r_2494 [endoplasmic reticulum membrane] → H+ [endoplasmic reticulum membrane] + S-adenosyl-L-homocysteine [endoplasmic reticulum membrane] + phosphatidyl-N-methylethanolamine (1-18:0, 2-18:1) [endoplasmic reticulum membrane]. PE methyltransferase (1-18:0, 2-18:1), ER membrane (No1), encoded by CHO2.
- S-adenosyl-L-methionine [endoplasmic reticulum membrane] + phosphatidyl-N-methylethanolamine (1-18:0, 2-18:1) [endoplasmic reticulum membrane] + 3.9683e-05 prot_O74827 [cytoplasm] → H+ [endoplasmic reticulum membrane] + S-adenosyl-L-homocysteine [endoplasmic reticulum membrane] + phosphatidyl-N,N-dimethylethanolamine (1-18:0, 2-18:1) [endoplasmic reticulum membrane]. phosphatidyl-N-methylethanolamine methyltransferase (1-18:0, 2-18:1), ER membrane (No1), encoded by OPI3.
- S-adenosyl-L-methionine [endoplasmic reticulum membrane] + phosphatidyl-N,N-dimethylethanolamine (1-18:0, 2-18:1) [endoplasmic reticulum membrane] + 3.9683e-05 prot_O74827 [cytoplasm] → H+ [endoplasmic reticulum membrane] + S-adenosyl-L-homocysteine [endoplasmic reticulum membrane] + phosphatidylcholine (1-18:0, 2-18:1) [endoplasmic reticulum membrane]. phosphatidyl-N,N-dimethylethanolamine methyltransferase (1-18:0, 2-18:1), ER membrane (No1), encoded by OPI3.
- H2O [endoplasmic reticulum membrane] + phosphatidylcholine (1-18:0, 2-18:1) [endoplasmic reticulum membrane] + 2.05e-05 prot_Q9USJ4 [cytoplasm] → H+ [endoplasmic reticulum membrane] + oleate [endoplasmic reticulum membrane] + 1-acylglycerophosphocholine (18:0) [endoplasmic reticulum membrane]. PC phospholipase B (1-18:0, 2-18:1), ER membrane (No1), encoded by NTE1.
- 3.9683e-05 prot_O74827 [cytoplasm] + pmet_r_2494 [endoplasmic reticulum membrane] → H+ [endoplasmic reticulum membrane] + S-adenosyl-L-homocysteine [endoplasmic reticulum membrane] + phosphatidyl-N-methylethanolamine (1-18:0, 2-18:1) [endoplasmic reticulum membrane]. PE methyltransferase (1-18:0, 2-18:1), ER membrane (No2), encoded by OPI3.
- diglyceride (1-18:0, 2-18:1) + CDP-choline → H+ + CMP + phosphatidylcholine (1-18:0, 2-18:1) in the endoplasmic reticulum membrane. cholinephosphotransferase (1-18:0, 2-18:1), ER membrane (EC 2.7.8.1, 2.7.8.2), encoded by EPT1 or CPT1.
- diglyceride (1-18:0, 2-18:1) [endoplasmic reticulum membrane] + CTP [endoplasmic reticulum membrane] + 1.3889e-05 prot_P87170 [cytoplasm] → H+ [endoplasmic reticulum membrane] + phosphatidate (1-18:0, 2-18:1) [endoplasmic reticulum membrane] + CDP [endoplasmic reticulum membrane]. DAG kinase (1-18:0, 2-18:1), ER membrane (No1), encoded by DGK1.
- H+ [endoplasmic reticulum membrane] + phosphatidate (1-18:1, 2-18:1) [endoplasmic reticulum membrane] + CTP [endoplasmic reticulum membrane] + 3.1141e-05 prot_Q9P381 [cytoplasm] → diphosphate [endoplasmic reticulum membrane] + CDP-diacylglycerol (1-18:1, 2-18:1) [endoplasmic reticulum membrane]. CDP-diacylglycerol synthase (1-18:1, 2-18:1), ER membrane (No1), encoded by CDS1.
- CDP-diacylglycerol (1-18:1, 2-18:1) [endoplasmic reticulum membrane] + L-serine [endoplasmic reticulum membrane] + 0.00011871 prot_O94584 [cytoplasm] → H+ [endoplasmic reticulum membrane] + CMP [endoplasmic reticulum membrane] + phosphatidyl-L-serine (1-18:1, 2-18:1) [endoplasmic reticulum membrane]. PS synthase (1-18:1, 2-18:1), ER membrane (No1), encoded by CHO1.
- CDP-diacylglycerol (1-18:1, 2-18:1) [endoplasmic reticulum membrane] + myo-inositol [endoplasmic reticulum membrane] + 0.00061275 prot_Q10153 [cytoplasm] → H+ [endoplasmic reticulum membrane] + CMP [endoplasmic reticulum membrane] + 1-phosphatidyl-1D-myo-inositol (1-18:1, 2-18:1) [endoplasmic reticulum membrane]. PI synthase (1-18:1, 2-18:1), ER membrane (No1), encoded by PIS1.
- diphosphate [endoplasmic reticulum membrane] + CDP-diacylglycerol (1-18:1, 2-18:1) [endoplasmic reticulum membrane] + 3.1141e-05 prot_Q9P381 [cytoplasm] → H+ [endoplasmic reticulum membrane] + phosphatidate (1-18:1, 2-18:1) [endoplasmic reticulum membrane] + CTP [endoplasmic reticulum membrane]. CDP-diacylglycerol synthase (1-18:1, 2-18:1), ER membrane (reversible) (No1), encoded by CDS1.
- H2O + phosphatidate (1-18:1, 2-18:1) → phosphate + diglyceride (1-18:1, 2-18:1) in the endoplasmic reticulum membrane. PA phosphatase (1-18:1, 2-18:1), ER membrane (EC 3.1.3.4), encoded by PAH1.
- diglyceride (1-18:1, 2-18:1) + CDP-ethanolamine → H+ + CMP + phosphatidylethanolamine (1-18:1, 2-18:1) in the endoplasmic reticulum membrane. ethanolaminephosphotransferase (1-18:1, 2-18:1), ER membrane (EC 2.7.8.1, 2.7.8.2), encoded by EPT1.
- S-adenosyl-L-methionine + phosphatidylethanolamine (1-18:1, 2-18:1) → pmet_r_2495 in the endoplasmic reticulum membrane. PE methyltransferase (1-18:1, 2-18:1), ER membrane (arm), encoded by CHO2 or OPI3.
- 9.7012e-06 prot_O74787 [cytoplasm] + pmet_r_2495 [endoplasmic reticulum membrane] → H+ [endoplasmic reticulum membrane] + S-adenosyl-L-homocysteine [endoplasmic reticulum membrane] + phosphatidyl-N-methylethanolamine (1-18:1, 2-18:1) [endoplasmic reticulum membrane]. PE methyltransferase (1-18:1, 2-18:1), ER membrane (No1), encoded by CHO2.
- S-adenosyl-L-methionine [endoplasmic reticulum membrane] + phosphatidyl-N-methylethanolamine (1-18:1, 2-18:1) [endoplasmic reticulum membrane] + 3.9683e-05 prot_O74827 [cytoplasm] → H+ [endoplasmic reticulum membrane] + S-adenosyl-L-homocysteine [endoplasmic reticulum membrane] + phosphatidyl-N,N-dimethylethanolamine (1-18:1, 2-18:1) [endoplasmic reticulum membrane]. phosphatidyl-N-methylethanolamine methyltransferase (1-18:1, 2-18:1), ER membrane (No1), encoded by OPI3.
- S-adenosyl-L-methionine [endoplasmic reticulum membrane] + phosphatidyl-N,N-dimethylethanolamine (1-18:1, 2-18:1) [endoplasmic reticulum membrane] + 3.9683e-05 prot_O74827 [cytoplasm] → H+ [endoplasmic reticulum membrane] + S-adenosyl-L-homocysteine [endoplasmic reticulum membrane] + phosphatidylcholine (1-18:1, 2-18:1) [endoplasmic reticulum membrane]. phosphatidyl-N,N-dimethylethanolamine methyltransferase (1-18:1, 2-18:1), ER membrane (No1), encoded by OPI3.
- H2O [endoplasmic reticulum membrane] + phosphatidylcholine (1-18:1, 2-18:1) [endoplasmic reticulum membrane] + 2.05e-05 prot_Q9USJ4 [cytoplasm] → H+ [endoplasmic reticulum membrane] + oleate [endoplasmic reticulum membrane] + 1-acylglycerophosphocholine (18:1) [endoplasmic reticulum membrane]. PC phospholipase B (1-18:1, 2-18:1), ER membrane (No1), encoded by NTE1.
- 3.9683e-05 prot_O74827 [cytoplasm] + pmet_r_2495 [endoplasmic reticulum membrane] → H+ [endoplasmic reticulum membrane] + S-adenosyl-L-homocysteine [endoplasmic reticulum membrane] + phosphatidyl-N-methylethanolamine (1-18:1, 2-18:1) [endoplasmic reticulum membrane]. PE methyltransferase (1-18:1, 2-18:1), ER membrane (No2), encoded by OPI3.
- diglyceride (1-18:1, 2-18:1) + CDP-choline → H+ + CMP + phosphatidylcholine (1-18:1, 2-18:1) in the endoplasmic reticulum membrane. cholinephosphotransferase (1-18:1, 2-18:1), ER membrane (EC 2.7.8.1, 2.7.8.2), encoded by EPT1 or CPT1.
- diglyceride (1-18:1, 2-18:1) [endoplasmic reticulum membrane] + CTP [endoplasmic reticulum membrane] + 1.3889e-05 prot_P87170 [cytoplasm] → H+ [endoplasmic reticulum membrane] + phosphatidate (1-18:1, 2-18:1) [endoplasmic reticulum membrane] + CDP [endoplasmic reticulum membrane]. DAG kinase (1-18:1, 2-18:1), ER membrane (No1), encoded by DGK1.
- oleoyl-CoA + 1-acyl-sn-glycerol 3-phosphate (18:0) → pmet_r_2337 in the endoplasmic reticulum membrane. 1-acyl-sn-glycerol-3-phosphate acyltransferase (1-18:0, 2-18:1), ER membrane (arm), encoded by SLC1 or ALE1.
- 0.0037037 prot_Q9US20 [cytoplasm] + pmet_r_2337 [endoplasmic reticulum membrane] → CoA [endoplasmic reticulum membrane] + phosphatidate (1-18:0, 2-18:1) [endoplasmic reticulum membrane]. 1-acyl-sn-glycerol-3-phosphate acyltransferase (1-18:0, 2-18:1), ER membrane (No1), encoded by SLC1.
- 8.2305e-06 prot_O42916 [cytoplasm] + pmet_r_2337 [endoplasmic reticulum membrane] → CoA [endoplasmic reticulum membrane] + phosphatidate (1-18:0, 2-18:1) [endoplasmic reticulum membrane]. 1-acyl-sn-glycerol-3-phosphate acyltransferase (1-18:0, 2-18:1), ER membrane (No2), encoded by ALE1.
- oleoyl-CoA + glycerol 3-phosphate → CoA + 1-acyl-sn-glycerol 3-phosphate (18:1) in the endoplasmic reticulum membrane. glycerol-3-phosphate acyltransferase (18:1), ER membrane (EC 2.3.1.15, 2.3.1.42), encoded by GPT2.
- palmitoleoyl-CoA(4-) [endoplasmic reticulum membrane] + 1-acyl-sn-glycerol 3-phosphate (18:1) [endoplasmic reticulum membrane] + 8.2305e-06 prot_O42916 [cytoplasm] → CoA [endoplasmic reticulum membrane] + phosphatidate (1-18:1, 2-16:1) [endoplasmic reticulum membrane]. 1-acyl-sn-glycerol-3-phosphate acyltransferase (1-18:1, 2-16:1), ER membrane (No1), encoded by ALE1.
- oleoyl-CoA + 1-acyl-sn-glycerol 3-phosphate (18:1) → pmet_r_2339 in the endoplasmic reticulum membrane. 1-acyl-sn-glycerol-3-phosphate acyltransferase (1-18:1, 2-18:1), ER membrane (arm), encoded by SLC1 or ALE1.
- 0.0037037 prot_Q9US20 [cytoplasm] + pmet_r_2339 [endoplasmic reticulum membrane] → CoA [endoplasmic reticulum membrane] + phosphatidate (1-18:1, 2-18:1) [endoplasmic reticulum membrane]. 1-acyl-sn-glycerol-3-phosphate acyltransferase (1-18:1, 2-18:1), ER membrane (No1), encoded by SLC1.
- 8.2305e-06 prot_O42916 [cytoplasm] + pmet_r_2339 [endoplasmic reticulum membrane] → CoA [endoplasmic reticulum membrane] + phosphatidate (1-18:1, 2-18:1) [endoplasmic reticulum membrane]. 1-acyl-sn-glycerol-3-phosphate acyltransferase (1-18:1, 2-18:1), ER membrane (No2), encoded by ALE1.
- stearoyl-CoA + dihydroxyacetone phosphate → CoA + acylglycerone phosphate (18:0) in the endoplasmic reticulum membrane. dihydroxyacetone phosphate acyltransferase (18:0), ER membrane (EC 2.3.1.15, 2.3.1.42), encoded by GPT2.
- H+ [endoplasmic reticulum membrane] + NADPH [endoplasmic reticulum membrane] + acylglycerone phosphate (18:0) [endoplasmic reticulum membrane] + 2.7778e-06 prot_Q09851 [cytoplasm] → NADP(+) [endoplasmic reticulum membrane] + 1-acyl-sn-glycerol 3-phosphate (18:0) [endoplasmic reticulum membrane]. acyl dhap reductase (18:0), ER membrane (No1), encoded by AYR1.
- oleoyl-CoA + dihydroxyacetone phosphate → CoA + acylglycerone phosphate (18:1) in the endoplasmic reticulum membrane. dihydroxyacetone phosphate acyltransferase (18:1), ER membrane (EC 2.3.1.15, 2.3.1.42), encoded by GPT2.
- H+ [endoplasmic reticulum membrane] + NADPH [endoplasmic reticulum membrane] + acylglycerone phosphate (18:1) [endoplasmic reticulum membrane] + 2.7778e-06 prot_Q09851 [cytoplasm] → NADP(+) [endoplasmic reticulum membrane] + 1-acyl-sn-glycerol 3-phosphate (18:1) [endoplasmic reticulum membrane]. acyl dhap reductase (18:1), ER membrane (No1), encoded by AYR1.
- glycerol 3-phosphate + palmitoyl-CoA → CoA + 1-acyl-sn-glycerol 3-phosphate (16:0) in the lipid particle. glycerol-3-phosphate acyltransferase (16:0), lipid particle (EC 2.3.1.15, 2.3.1.42), encoded by GPT2.
- oleoyl-CoA + 1-acyl-sn-glycerol 3-phosphate (16:0) → pmet_r_2340 in the lipid particle. 1-acyl-sn-glycerol-3-phosphate acyltransferase (1-16:0, 2-18:1), lipid particle (arm), encoded by SLC1 or TGL4 or TGL5.
- 0.0037037 prot_Q9US20 [cytoplasm] + pmet_r_2340 [lipid particle] → CoA [lipid particle] + phosphatidate (1-16:0, 2-18:1) [lipid particle]. 1-acyl-sn-glycerol-3-phosphate acyltransferase (1-16:0, 2-18:1), lipid particle (No1), encoded by SLC1.
- pmet_r_2340 [lipid particle] + 2.05e-05 prot_Q9Y827 [cytoplasm] → CoA [lipid particle] + phosphatidate (1-16:0, 2-18:1) [lipid particle]. 1-acyl-sn-glycerol-3-phosphate acyltransferase (1-16:0, 2-18:1), lipid particle (No2), encoded by TGL4.
- glycerol 3-phosphate + palmitoleoyl-CoA(4-) → CoA + 1-acyl-sn-glycerol 3-phosphate (16:1) in the lipid particle. glycerol-3-phosphate acyltransferase (16:1), lipid particle (EC 2.3.1.15, 2.3.1.42), encoded by GPT2.
- oleoyl-CoA + 1-acyl-sn-glycerol 3-phosphate (16:1) → pmet_r_2341 in the lipid particle. 1-acyl-sn-glycerol-3-phosphate acyltransferase (1-16:1, 2-18:1), lipid particle (arm), encoded by SLC1 or TGL4 or TGL5.
- 0.0037037 prot_Q9US20 [cytoplasm] + pmet_r_2341 [lipid particle] → CoA [lipid particle] + phosphatidate (1-16:1, 2-18:1) [lipid particle]. 1-acyl-sn-glycerol-3-phosphate acyltransferase (1-16:1, 2-18:1), lipid particle (No1), encoded by SLC1.
- 2.05e-05 prot_Q9Y827 [cytoplasm] + pmet_r_2341 [lipid particle] → CoA [lipid particle] + phosphatidate (1-16:1, 2-18:1) [lipid particle]. 1-acyl-sn-glycerol-3-phosphate acyltransferase (1-16:1, 2-18:1), lipid particle (No2), encoded by TGL4.
- glycerol 3-phosphate + stearoyl-CoA → CoA + 1-acyl-sn-glycerol 3-phosphate (18:0) in the lipid particle. glycerol-3-phosphate acyltransferase (18:0), lipid particle (EC 2.3.1.15, 2.3.1.42), encoded by GPT2.
- oleoyl-CoA + 1-acyl-sn-glycerol 3-phosphate (18:0) → pmet_r_2342 in the lipid particle. 1-acyl-sn-glycerol-3-phosphate acyltransferase (1-18:0, 2-18:1), lipid particle (arm), encoded by SLC1 or TGL4 or TGL5.
- 0.0037037 prot_Q9US20 [cytoplasm] + pmet_r_2342 [lipid particle] → CoA [lipid particle] + phosphatidate (1-18:0, 2-18:1) [lipid particle]. 1-acyl-sn-glycerol-3-phosphate acyltransferase (1-18:0, 2-18:1), lipid particle (No1), encoded by SLC1.
- 2.05e-05 prot_Q9Y827 [cytoplasm] + pmet_r_2342 [lipid particle] → CoA [lipid particle] + phosphatidate (1-18:0, 2-18:1) [lipid particle]. 1-acyl-sn-glycerol-3-phosphate acyltransferase (1-18:0, 2-18:1), lipid particle (No2), encoded by TGL4.
- glycerol 3-phosphate + oleoyl-CoA → CoA + 1-acyl-sn-glycerol 3-phosphate (18:1) in the lipid particle. glycerol-3-phosphate acyltransferase (18:1), lipid particle (EC 2.3.1.15, 2.3.1.42), encoded by GPT2.
- oleoyl-CoA + 1-acyl-sn-glycerol 3-phosphate (18:1) → pmet_r_2343 in the lipid particle. 1-acyl-sn-glycerol-3-phosphate acyltransferase (1-18:1, 2-18:1), lipid particle (arm), encoded by SLC1 or TGL4 or TGL5.
- 0.0037037 prot_Q9US20 [cytoplasm] + pmet_r_2343 [lipid particle] → CoA [lipid particle] + phosphatidate (1-18:1, 2-18:1) [lipid particle]. 1-acyl-sn-glycerol-3-phosphate acyltransferase (1-18:1, 2-18:1), lipid particle (No1), encoded by SLC1.
- 2.05e-05 prot_Q9Y827 [cytoplasm] + pmet_r_2343 [lipid particle] → CoA [lipid particle] + phosphatidate (1-18:1, 2-18:1) [lipid particle]. 1-acyl-sn-glycerol-3-phosphate acyltransferase (1-18:1, 2-18:1), lipid particle (No2), encoded by TGL4.
- dihydroxyacetone phosphate + palmitoyl-CoA → CoA + acylglycerone phosphate (16:0) in the lipid particle. dihydroxyacetone phosphate acyltransferase (16:0), lipid particle (EC 2.3.1.15, 2.3.1.42), encoded by GPT2.
- H+ [lipid particle] + acylglycerone phosphate (16:0) [lipid particle] + NADPH [lipid particle] + 2.7778e-06 prot_Q09851 [cytoplasm] → 1-acyl-sn-glycerol 3-phosphate (16:0) [lipid particle] + NADP(+) [lipid particle]. acyl dhap reductase (16:0), lipid particle (No1), encoded by AYR1.
- dihydroxyacetone phosphate + palmitoleoyl-CoA(4-) → CoA + acylglycerone phosphate (16:1) in the lipid particle. dihydroxyacetone phosphate acyltransferase (16:1), lipid particle (EC 2.3.1.15, 2.3.1.42), encoded by GPT2.
- H+ [lipid particle] + acylglycerone phosphate (16:1) [lipid particle] + NADPH [lipid particle] + 2.7778e-06 prot_Q09851 [cytoplasm] → 1-acyl-sn-glycerol 3-phosphate (16:1) [lipid particle] + NADP(+) [lipid particle]. acyl dhap reductase (16:1), lipid particle (No1), encoded by AYR1.
- dihydroxyacetone phosphate + stearoyl-CoA → CoA + acylglycerone phosphate (18:0) in the lipid particle. dihydroxyacetone phosphate acyltransferase (18:0), lipid particle (EC 2.3.1.15, 2.3.1.42), encoded by GPT2.
- H+ [lipid particle] + acylglycerone phosphate (18:0) [lipid particle] + NADPH [lipid particle] + 2.7778e-06 prot_Q09851 [cytoplasm] → 1-acyl-sn-glycerol 3-phosphate (18:0) [lipid particle] + NADP(+) [lipid particle]. acyl dhap reductase (18:0), lipid particle (No1), encoded by AYR1.
- dihydroxyacetone phosphate + oleoyl-CoA → CoA + acylglycerone phosphate (18:1) in the lipid particle. dihydroxyacetone phosphate acyltransferase (18:1), lipid particle (EC 2.3.1.15, 2.3.1.42), encoded by GPT2.
- H+ [lipid particle] + acylglycerone phosphate (18:1) [lipid particle] + NADPH [lipid particle] + 2.7778e-06 prot_Q09851 [cytoplasm] → 1-acyl-sn-glycerol 3-phosphate (18:1) [lipid particle] + NADP(+) [lipid particle]. acyl dhap reductase (18:1), lipid particle (No1), encoded by AYR1.
- phosphatidylcholine (1-16:0, 2-16:1) + H2O → H+ + 1-acylglycerophosphocholine (16:0) + palmitoleate in the cell envelope. PC phospholipase B (1-16:0, 2-16:1), cell envelope (EC 3.1.1.5), encoded by PLB1.
- H2O + 1-acylglycerophosphocholine (16:0) → H+ + sn-glycero-3-phosphocholine + palmitate in the cell envelope. LPC phospholipase B (16:0), cell envelope (EC 3.1.1.5), encoded by PLB1.
- H2O + phosphatidylcholine (1-16:1, 2-16:1) → H+ + palmitoleate + 1-acylglycerophosphocholine (16:1) in the cell envelope. PC phospholipase B (1-16:1, 2-16:1), cell envelope (EC 3.1.1.5), encoded by PLB1.
- H2O + 1-acylglycerophosphocholine (16:1) → H+ + sn-glycero-3-phosphocholine + palmitoleate in the cell envelope. LPC phospholipase B (16:1), cell envelope (EC 3.1.1.5), encoded by PLB1.
- H2O + phosphatidylcholine (1-18:0, 2-16:1) → H+ + palmitoleate + 1-acylglycerophosphocholine (18:0) in the cell envelope. PC phospholipase B (1-18:0, 2-16:1), cell envelope (EC 3.1.1.5), encoded by PLB1.
- H2O + 1-acylglycerophosphocholine (18:0) → H+ + sn-glycero-3-phosphocholine + stearate in the cell envelope. LPC phospholipase B (18:0), cell envelope (EC 3.1.1.5), encoded by PLB1.
- H2O + phosphatidylcholine (1-18:1, 2-16:1) → H+ + palmitoleate + 1-acylglycerophosphocholine (18:1) in the cell envelope. PC phospholipase B (1-18:1, 2-16:1), cell envelope (EC 3.1.1.5), encoded by PLB1.
- H2O + 1-acylglycerophosphocholine (18:1) → H+ + sn-glycero-3-phosphocholine + oleate in the cell envelope. LPC phospholipase B (18:1), cell envelope (EC 3.1.1.5), encoded by PLB1.
- H2O + phosphatidylcholine (1-16:0, 2-18:1) → H+ + 1-acylglycerophosphocholine (16:0) + oleate in the cell envelope. PC phospholipase B (1-16:0, 2-18:1), cell envelope (EC 3.1.1.5), encoded by PLB1.
- H2O + phosphatidylcholine (1-16:1, 2-18:1) → H+ + 1-acylglycerophosphocholine (16:1) + oleate in the cell envelope. PC phospholipase B (1-16:1, 2-18:1), cell envelope (EC 3.1.1.5), encoded by PLB1.
- H2O + phosphatidylcholine (1-18:0, 2-18:1) → H+ + 1-acylglycerophosphocholine (18:0) + oleate in the cell envelope. PC phospholipase B (1-18:0, 2-18:1), cell envelope (EC 3.1.1.5), encoded by PLB1.
- H2O + phosphatidylcholine (1-18:1, 2-18:1) → H+ + 1-acylglycerophosphocholine (18:1) + oleate in the cell envelope. PC phospholipase B (1-18:1, 2-18:1), cell envelope (EC 3.1.1.5), encoded by PLB1.
- 1-phosphatidyl-1D-myo-inositol (1-16:0, 2-16:1) + H2O → H+ + palmitoleate + 1-acylglycerophosphoinositol (16:0) in the cell envelope. PI phospholipase B (1-16:0, 2-16:1), cell envelope (EC 3.1.1.5), encoded by PLB3.
- H2O + 1-acylglycerophosphoinositol (16:0) → H+ + palmitate + 1-(sn-glycero-3-phospho)-1D-myo-inositol in the cell envelope. LPI phospholipase B (16:0), cell envelope (EC 3.1.1.5), encoded by PLB3.
- 1-phosphatidyl-1D-myo-inositol (1-16:1, 2-16:1) + H2O → H+ + palmitoleate + 1-acylglycerophosphoinositol (16:1) in the cell envelope. PI phospholipase B (1-16:1, 2-16:1), cell envelope (EC 3.1.1.5), encoded by PLB3.
- H2O + 1-acylglycerophosphoinositol (16:1) → H+ + palmitoleate + 1-(sn-glycero-3-phospho)-1D-myo-inositol in the cell envelope. LPI phospholipase B (16:1), cell envelope (EC 3.1.1.5), encoded by PLB3.
- 1-phosphatidyl-1D-myo-inositol (1-18:0, 2-16:1) + H2O → H+ + palmitoleate + 1-acylglycerophosphoinositol (18:0) in the cell envelope. PI phospholipase B (1-18:0, 2-16:1), cell envelope (EC 3.1.1.5), encoded by PLB3.
- H2O + 1-acylglycerophosphoinositol (18:0) → H+ + stearate + 1-(sn-glycero-3-phospho)-1D-myo-inositol in the cell envelope. LPI phospholipase B (18:0), cell envelope (EC 3.1.1.5), encoded by PLB3.
- 1-phosphatidyl-1D-myo-inositol (1-18:1, 2-16:1) + H2O → H+ + palmitoleate + 1-acylglycerophosphoinositol (18:1) in the cell envelope. PI phospholipase B (1-18:1, 2-16:1), cell envelope (EC 3.1.1.5), encoded by PLB3.
- H2O + 1-acylglycerophosphoinositol (18:1) → H+ + oleate + 1-(sn-glycero-3-phospho)-1D-myo-inositol in the cell envelope. LPI phospholipase B (18:1), cell envelope (EC 3.1.1.5), encoded by PLB3.
- 1-phosphatidyl-1D-myo-inositol (1-16:0, 2-18:1) + H2O → H+ + oleate + 1-acylglycerophosphoinositol (16:0) in the cell envelope. PI phospholipase B (1-16:0, 2-18:1), cell envelope (EC 3.1.1.5), encoded by PLB3.
- 1-phosphatidyl-1D-myo-inositol (1-16:1, 2-18:1) + H2O → H+ + oleate + 1-acylglycerophosphoinositol (16:1) in the cell envelope. PI phospholipase B (1-16:1, 2-18:1), cell envelope (EC 3.1.1.5), encoded by PLB3.
- 1-phosphatidyl-1D-myo-inositol (1-18:0, 2-18:1) + H2O → H+ + oleate + 1-acylglycerophosphoinositol (18:0) in the cell envelope. PI phospholipase B (1-18:0, 2-18:1), cell envelope (EC 3.1.1.5), encoded by PLB3.
- 1-phosphatidyl-1D-myo-inositol (1-18:1, 2-18:1) + H2O → H+ + oleate + 1-acylglycerophosphoinositol (18:1) in the cell envelope. PI phospholipase B (1-18:1, 2-18:1), cell envelope (EC 3.1.1.5), encoded by PLB3.
- ATP + ethanolamine + 5.1071e-06 prot_Q10276 → ADP + H+ + O-phosphoethanolamine in the cytoplasm. ethanolamine kinase (No1), encoded by CKI1.
- CTP + H+ + O-phosphoethanolamine + 0.00024155 prot_Q9UTI6 → CDP-ethanolamine + diphosphate in the cytoplasm. phosphoethanolamine cytidyltransferase (No1), encoded by ECT1.
- dihydroxyacetone phosphate + H+ + NADH + 7.1225e-07 prot_P21696 → glycerol 3-phosphate + NAD in the cytoplasm. glycerol-3-phosphate dehydrogenase (NAD) (No1), encoded by GPD2.
- H2O + sn-glycero-3-phosphocholine + 0.00027778 prot_Q9C104 → choline + glycerol 3-phosphate + H+ in the cytoplasm. glycerophosphodiester phosphodiesterase (glycerophosphocholine) (No1), encoded by GDE1.
- ATP + choline + 0.00010893 prot_Q10276 → ADP + choline phosphate + H+ in the cytoplasm. choline kinase (No1), encoded by CKI1.
- choline phosphate + CTP + H+ + 8.3417e-06 prot_O74975 → CDP-choline + diphosphate in the cytoplasm. choline phosphate cytididyltransferase (No1), encoded by PCT1.
- palmitoyl-CoA [endoplasmic reticulum membrane] + glycerol 3-phosphate [endoplasmic reticulum membrane] + 0.0017361 prot_Q9P7P0 [cytoplasm] → CoA [endoplasmic reticulum membrane] + 1-acyl-sn-glycerol 3-phosphate (16:0) [endoplasmic reticulum membrane]. glycerol-3-phosphate acyltransferase (16:0), ER membrane (No1), encoded by SCT1.
- palmitoleoyl-CoA(4-) [endoplasmic reticulum membrane] + 1-acyl-sn-glycerol 3-phosphate (16:0) [endoplasmic reticulum membrane] + 8.2305e-06 prot_O42916 [cytoplasm] → CoA [endoplasmic reticulum membrane] + phosphatidate (1-16:0, 2-16:1) [endoplasmic reticulum membrane]. 1-acyl-sn-glycerol-3-phosphate acyltransferase (1-16:0, 2-16:1), ER membrane (No1), encoded by ALE1.
- oleoyl-CoA + 1-acyl-sn-glycerol 3-phosphate (16:0) → pmet_r_2333 in the endoplasmic reticulum membrane. 1-acyl-sn-glycerol-3-phosphate acyltransferase (1-16:0, 2-18:1), ER membrane (arm), encoded by SLC1 or ALE1.
- pmet_r_2333 [endoplasmic reticulum membrane] + 0.0037037 prot_Q9US20 [cytoplasm] → CoA [endoplasmic reticulum membrane] + phosphatidate (1-16:0, 2-18:1) [endoplasmic reticulum membrane]. 1-acyl-sn-glycerol-3-phosphate acyltransferase (1-16:0, 2-18:1), ER membrane (No1), encoded by SLC1.
- 8.2305e-06 prot_O42916 [cytoplasm] + pmet_r_2333 [endoplasmic reticulum membrane] → CoA [endoplasmic reticulum membrane] + phosphatidate (1-16:0, 2-18:1) [endoplasmic reticulum membrane]. 1-acyl-sn-glycerol-3-phosphate acyltransferase (1-16:0, 2-18:1), ER membrane (No2), encoded by ALE1.
- palmitoleoyl-CoA(4-) [endoplasmic reticulum membrane] + glycerol 3-phosphate [endoplasmic reticulum membrane] + 5.8851e-06 prot_Q9P7P0 [cytoplasm] → CoA [endoplasmic reticulum membrane] + 1-acyl-sn-glycerol 3-phosphate (16:1) [endoplasmic reticulum membrane]. glycerol-3-phosphate acyltransferase (16:1), ER membrane (No1), encoded by SCT1.
- palmitoleoyl-CoA(4-) [endoplasmic reticulum membrane] + 1-acyl-sn-glycerol 3-phosphate (16:1) [endoplasmic reticulum membrane] + 8.2305e-06 prot_O42916 [cytoplasm] → CoA [endoplasmic reticulum membrane] + phosphatidate (1-16:1, 2-16:1) [endoplasmic reticulum membrane]. 1-acyl-sn-glycerol-3-phosphate acyltransferase (1-16:1, 2-16:1), ER membrane (No1), encoded by ALE1.
- oleoyl-CoA + 1-acyl-sn-glycerol 3-phosphate (16:1) → pmet_r_2335 in the endoplasmic reticulum membrane. 1-acyl-sn-glycerol-3-phosphate acyltransferase (1-16:1, 2-18:1), ER membrane (arm), encoded by SLC1 or ALE1.
- 0.0037037 prot_Q9US20 [cytoplasm] + pmet_r_2335 [endoplasmic reticulum membrane] → CoA [endoplasmic reticulum membrane] + phosphatidate (1-16:1, 2-18:1) [endoplasmic reticulum membrane]. 1-acyl-sn-glycerol-3-phosphate acyltransferase (1-16:1, 2-18:1), ER membrane (No1), encoded by SLC1.
- 8.2305e-06 prot_O42916 [cytoplasm] + pmet_r_2335 [endoplasmic reticulum membrane] → CoA [endoplasmic reticulum membrane] + phosphatidate (1-16:1, 2-18:1) [endoplasmic reticulum membrane]. 1-acyl-sn-glycerol-3-phosphate acyltransferase (1-16:1, 2-18:1), ER membrane (No2), encoded by ALE1.
- palmitoyl-CoA [endoplasmic reticulum membrane] + dihydroxyacetone phosphate [endoplasmic reticulum membrane] + 0.0017361 prot_Q9P7P0 [cytoplasm] → CoA [endoplasmic reticulum membrane] + acylglycerone phosphate (16:0) [endoplasmic reticulum membrane]. dihydroxyacetone phosphate acyltransferase (16:0), ER membrane (No1), encoded by SCT1.
- H+ [endoplasmic reticulum membrane] + NADPH [endoplasmic reticulum membrane] + acylglycerone phosphate (16:0) [endoplasmic reticulum membrane] + 2.7778e-06 prot_Q09851 [cytoplasm] → NADP(+) [endoplasmic reticulum membrane] + 1-acyl-sn-glycerol 3-phosphate (16:0) [endoplasmic reticulum membrane]. acyl dhap reductase (16:0), ER membrane (No1), encoded by AYR1.
- palmitoleoyl-CoA(4-) [endoplasmic reticulum membrane] + dihydroxyacetone phosphate [endoplasmic reticulum membrane] + 5.8851e-06 prot_Q9P7P0 [cytoplasm] → CoA [endoplasmic reticulum membrane] + acylglycerone phosphate (16:1) [endoplasmic reticulum membrane]. dihydroxyacetone phosphate acyltransferase (16:1), ER membrane (No1), encoded by SCT1.
- H+ [endoplasmic reticulum membrane] + NADPH [endoplasmic reticulum membrane] + acylglycerone phosphate (16:1) [endoplasmic reticulum membrane] + 2.7778e-06 prot_Q09851 [cytoplasm] → NADP(+) [endoplasmic reticulum membrane] + 1-acyl-sn-glycerol 3-phosphate (16:1) [endoplasmic reticulum membrane]. acyl dhap reductase (16:1), ER membrane (No1), encoded by AYR1.
- H+ [mitochondrial membrane] + phosphatidyl-L-serine (1-16:0, 2-16:1) [mitochondrial membrane] + 0.0052083 prot_O14333 [cytoplasm] → CO2 [mitochondrial membrane] + phosphatidylethanolamine (1-16:0, 2-16:1) [mitochondrial membrane]. PS decarboxylase (1-16:0, 2-16:1), mitochondrial membrane (No1), encoded by PSD1.
- H+ [mitochondrial membrane] + phosphatidyl-L-serine (1-16:1, 2-16:1) [mitochondrial membrane] + 0.0052083 prot_O14333 [cytoplasm] → CO2 [mitochondrial membrane] + phosphatidylethanolamine (1-16:1, 2-16:1) [mitochondrial membrane]. PS decarboxylase (1-16:1, 2-16:1), mitochondrial membrane (No1), encoded by PSD1.
- H+ [mitochondrial membrane] + phosphatidyl-L-serine (1-18:0, 2-16:1) [mitochondrial membrane] + 0.0052083 prot_O14333 [cytoplasm] → CO2 [mitochondrial membrane] + phosphatidylethanolamine (1-18:0, 2-16:1) [mitochondrial membrane]. PS decarboxylase (1-18:0, 2-16:1), mitochondrial membrane (No1), encoded by PSD1.
- H+ [mitochondrial membrane] + phosphatidyl-L-serine (1-18:1, 2-16:1) [mitochondrial membrane] + 0.0052083 prot_O14333 [cytoplasm] → CO2 [mitochondrial membrane] + phosphatidylethanolamine (1-18:1, 2-16:1) [mitochondrial membrane]. PS decarboxylase (1-18:1, 2-16:1), mitochondrial membrane (No1), encoded by PSD1.
- H+ [mitochondrial membrane] + phosphatidyl-L-serine (1-16:0, 2-18:1) [mitochondrial membrane] + 0.0052083 prot_O14333 [cytoplasm] → CO2 [mitochondrial membrane] + phosphatidylethanolamine (1-16:0, 2-18:1) [mitochondrial membrane]. PS decarboxylase (1-16:0, 2-18:1), mitochondrial membrane (No1), encoded by PSD1.
- H+ [mitochondrial membrane] + phosphatidyl-L-serine (1-16:1, 2-18:1) [mitochondrial membrane] + 0.0052083 prot_O14333 [cytoplasm] → CO2 [mitochondrial membrane] + phosphatidylethanolamine (1-16:1, 2-18:1) [mitochondrial membrane]. PS decarboxylase (1-16:1, 2-18:1), mitochondrial membrane (No1), encoded by PSD1.
- H+ [mitochondrial membrane] + phosphatidyl-L-serine (1-18:0, 2-18:1) [mitochondrial membrane] + 0.0052083 prot_O14333 [cytoplasm] → CO2 [mitochondrial membrane] + phosphatidylethanolamine (1-18:0, 2-18:1) [mitochondrial membrane]. PS decarboxylase (1-18:0, 2-18:1), mitochondrial membrane (No1), encoded by PSD1.
- H+ [mitochondrial membrane] + phosphatidyl-L-serine (1-18:1, 2-18:1) [mitochondrial membrane] + 0.0052083 prot_O14333 [cytoplasm] → CO2 [mitochondrial membrane] + phosphatidylethanolamine (1-18:1, 2-18:1) [mitochondrial membrane]. PS decarboxylase (1-18:1, 2-18:1), mitochondrial membrane (No1), encoded by PSD1.
- phosphatidyl-L-serine (1-16:0, 2-16:1) [Golgi membrane] + H+ [Golgi membrane] + 0.0052083 prot_O14111 [cytoplasm] → CO2 [Golgi membrane] + phosphatidylethanolamine (1-16:0, 2-16:1) [Golgi membrane]. PS decarboxylase (1-16:0, 2-16:1), Golgi membrane (No1), encoded by PSD2.
- H+ [Golgi membrane] + phosphatidyl-L-serine (1-16:1, 2-16:1) [Golgi membrane] + 0.0052083 prot_O14111 [cytoplasm] → CO2 [Golgi membrane] + phosphatidylethanolamine (1-16:1, 2-16:1) [Golgi membrane]. PS decarboxylase (1-16:1, 2-16:1), Golgi membrane (No1), encoded by PSD2.
- H+ [Golgi membrane] + phosphatidyl-L-serine (1-18:0, 2-16:1) [Golgi membrane] + 0.0052083 prot_O14111 [cytoplasm] → CO2 [Golgi membrane] + phosphatidylethanolamine (1-18:0, 2-16:1) [Golgi membrane]. PS decarboxylase (1-18:0, 2-16:1), Golgi membrane (No1), encoded by PSD2.
- H+ [Golgi membrane] + phosphatidyl-L-serine (1-18:1, 2-16:1) [Golgi membrane] + 0.0052083 prot_O14111 [cytoplasm] → CO2 [Golgi membrane] + phosphatidylethanolamine (1-18:1, 2-16:1) [Golgi membrane]. PS decarboxylase (1-18:1, 2-16:1), Golgi membrane (No1), encoded by PSD2.
- H+ [Golgi membrane] + phosphatidyl-L-serine (1-16:0, 2-18:1) [Golgi membrane] + 0.0052083 prot_O14111 [cytoplasm] → CO2 [Golgi membrane] + phosphatidylethanolamine (1-16:0, 2-18:1) [Golgi membrane]. PS decarboxylase (1-16:0, 2-18:1), Golgi membrane (No1), encoded by PSD2.
- H+ [Golgi membrane] + phosphatidyl-L-serine (1-16:1, 2-18:1) [Golgi membrane] + 0.0052083 prot_O14111 [cytoplasm] → CO2 [Golgi membrane] + phosphatidylethanolamine (1-16:1, 2-18:1) [Golgi membrane]. PS decarboxylase (1-16:1, 2-18:1), Golgi membrane (No1), encoded by PSD2.
- H+ [Golgi membrane] + phosphatidyl-L-serine (1-18:0, 2-18:1) [Golgi membrane] + 0.0052083 prot_O14111 [cytoplasm] → CO2 [Golgi membrane] + phosphatidylethanolamine (1-18:0, 2-18:1) [Golgi membrane]. PS decarboxylase (1-18:0, 2-18:1), Golgi membrane (No1), encoded by PSD2.
- H+ [Golgi membrane] + phosphatidyl-L-serine (1-18:1, 2-18:1) [Golgi membrane] + 0.0052083 prot_O14111 [cytoplasm] → CO2 [Golgi membrane] + phosphatidylethanolamine (1-18:1, 2-18:1) [Golgi membrane]. PS decarboxylase (1-18:1, 2-18:1), Golgi membrane (No1), encoded by PSD2.